Coenzyme A biosynthesis in Corynebacterium kroppenstedtii DSM 44385

Class: Cofactor biosynthesis. Proteins placed by automatic annotation (unreviewed entries).

Sub-pathway: CoA from (R)-pantothenate
Step 1 of 5: pantothenate kinase (EC 2.7.1.33). Genes: coaA (ckrop_0568, C4LHN4)
  (R)-pantothenate + ATP = (R)-4'-phosphopantothenate + ADP + H(+) [RHEA:16373]
Step 3 of 5: phosphopantothenoylcysteine decarboxylase (EC 4.1.1.36); phosphopantothenate--cysteine ligase (CTP) (EC 6.3.2.5). Genes: coaBC (ckrop_0985, C4LIT3)
  N-[(R)-4-phosphopantothenoyl]-L-cysteine + H(+) = (R)-4'-phosphopantetheine + CO2 [RHEA:16793]
  (R)-4'-phosphopantothenate + L-cysteine + CTP = N-[(R)-4-phosphopantothenoyl]-L-cysteine + CMP + diphosphate + H(+) [RHEA:19397]
Step 4 of 5: pantetheine-phosphate adenylyltransferase (EC 2.7.7.3). Genes: coaD (ckrop_1199, C4LJD9)
  (R)-4'-phosphopantetheine + ATP + H(+) = 3'-dephospho-CoA + diphosphate [RHEA:19801]
Step 5 of 5: dephospho-CoA kinase (EC 2.7.1.24). Genes: coaE (ckrop_0821, C4LIC0)
  3'-dephospho-CoA + ATP = ADP + CoA + H(+) [RHEA:18245]
